Organism: Homo sapiens
Evidence: text mining, prediction, high-throughput screens or automatic expansion of pathway diagrams; not curated as such by hand

Text-mined or predicted regulation:
- Transcription factors without a cited paper, each regulates transcription of [this gene product]: ADNP, ETV4, MYBL2, SOX13 [ReMap, DoRothEA confidence D]; CEBPA, CTCF, GATA2, GATA3, HNF4A, PRDM14, SPI1, STAT1, TAL1, TFAP2C [PAZAR, DoRothEA confidence D]; EP300, FOXA2, JUN, TCF4 [ENCODE-proximal]; FOS, FOXA1 [ENCODE-proximal, PAZAR, DoRothEA confidence D]

Intercellular roles and location: intracellular, transmembrane

Target: TMEM212
Identifier: A6NML5
Protein name: Transmembrane protein 212